Hippo signaling pathway - multiple species - Acromyrmex echinatior (Panamanian leafcutter ant)
KEGG pathway aec04392
Organism: Acromyrmex echinatior (Panamanian leafcutter ant) (Eukaryotes > Animals > Insects > Hymenoptera)
Derived from the reference map by orthology, which does not show that the pathway is active here.
Class: Environmental Information Processing > Signal transduction

[Interactions and regulation (reference wiring, genes placed by orthology)]
* ds indirectly activates the complex of kibra + Mer.
* ft indirectly activates the complex of kibra + Mer.
* 105145758 [CSNK1E] indirectly activates the complex of kibra + Mer.
* kibra indirectly activates the complex of 105144741 [SAV1] + hpo.
* Rassf inhibits hpo.
* hpo activates wts and mats by phosphorylation.
* wts inhibits yki by phosphorylation.
* jub inhibits 105144741 [SAV1] and wts.
* yki binds scalloped.
* ds indirectly activates the complex of kibra + Mer + 105151428 [EX].
* ft indirectly activates the complex of kibra + Mer + 105151428 [EX].
* 105145758 [CSNK1E] indirectly activates the complex of kibra + Mer + 105151428 [EX].
* kibra indirectly activates the complex of 105144741 [SAV1] + hpo.
* wts inhibits yki.

[Genes]
* ds (105146737): protein dachsous [K16507]
* ft (105147996): LOW QUALITY PROTEIN: cadherin-related tumor suppressor [K16669]
* 105145758: casein kinase I isoform delta-A isoform X1 [K08960; EC 2.7.11.1]
* Mer (105152144): merlin isoform X1 [K16684]
* kibra (105145525): protein kibra isoform X1 [K16685]
* hpo (105153384): serine/threonine-protein kinase 3 isoform X1 [K04412]
* 105144741: scaffold protein salvador isoform X1 [K16686]
* wts (105144643): serine/threonine-protein kinase Warts isoform X1 [K08791; EC 2.7.11.1]
* mats (105144827): MOB kinase activator-like 1 [K06685]
* jub (105151326): LIM domain-containing protein jub [K16682]
* yki (105153491): transcriptional coactivator YAP1 [K16687]
* scalloped (105151315): transcriptional enhancer factor TEF-1 isoform X1 [K09448]
* 105151428: protein expanded [K16683]
* Rassf (105149821): ras association domain-containing protein 2 isoform X1 [K09851]
